Pathway: Tyrosine metabolism - Pseudomonas salmasensis
KEGG pathway psam00350
Organism: Pseudomonas salmasensis (Prokaryotes > Bacteria > other Gammaproteobacteria > Pseudomonas)
Genes are placed on KEGG's reference pathway by orthology. The organism may not use every step.
Only part of this genome's gene assignments is listed here.
Class: Metabolism > Amino acid metabolism

Tyrosine degradation, tyrosine => homogentisate (module M00044, complete in this genome):
1) L-Tyrosine <=> 3-(4-Hydroxyphenyl)pyruvate. L-Tyrosine + 2-Oxoglutarate <=> 3-(4-Hydroxyphenyl)pyruvate + L-Glutamate (R00734, EC 2.6.1.1, 2.6.1.57, 2.6.1.9). Catalysed by aspartate aminotransferase: HU731_007380; histidinol-phosphate aminotransferase: HU731_010820, hisC (HU731_020585), hisC (HU731_024185); aromatic-amino-acid transaminase: HU731_006105.
2) 3-(4-Hydroxyphenyl)pyruvate => Homogentisate. 3-(4-Hydroxyphenyl)pyruvate + Oxygen <=> Homogentisate + CO2 (R02521, EC 1.13.11.27). Catalysed by 4-hydroxyphenylpyruvate dioxygenase: hppD (HU731_001985).
3) Homogentisate => 4-Maleylacetoacetate. Homogentisate + Oxygen <=> 4-Maleylacetoacetate (R02519, EC 1.13.11.5). Catalysed by homogentisate 1,2-dioxygenase: hmgA (HU731_021230).
4) 4-Maleylacetoacetate <=> 4-Fumarylacetoacetate (R03181, EC 5.2.1.2). Catalysed by maleylacetoacetate isomerase: maiA (HU731_021240).
5) 4-Fumarylacetoacetate => Acetoacetate + Fumarate. Acetoacetate + Fumarate <=> 4-Fumarylacetoacetate + H2O (R01364, EC 3.7.1.2). Catalysed by fumarylacetoacetase: fahA (HU731_021235).

Homoprotocatechuate degradation, homoprotocatechuate => 2-oxohept-3-enedioate (module M00533, complete in this genome):
1) 3,4-Dihydroxyphenylacetate <=> 2-Hydroxy-5-carboxymethylmuconate semialdehyde. 3,4-Dihydroxyphenylacetate + Oxygen <=> 2-Hydroxy-5-carboxymethylmuconate semialdehyde (R03303, EC 1.13.11.15). Catalysed by 3,4-dihydroxyphenylacetate 2,3-dioxygenase: hpaD (HU731_005400).
2) 2-Hydroxy-5-carboxymethylmuconate semialdehyde <=> 5-Carboxymethyl-2-hydroxymuconate. 2-Hydroxy-5-carboxymethylmuconate semialdehyde + NAD+ + H2O <=> 5-Carboxymethyl-2-hydroxymuconate + NADH + H+ (R04418, EC 1.2.1.60). Catalysed by 5-carboxymethyl-2-hydroxymuconic-semialdehyde dehydrogenase: hpaE (HU731_005395).
3) 5-Carboxymethyl-2-hydroxymuconate <=> 5-Carboxy-2-oxohept-3-enedioate (R04379, EC 5.3.3.10). Catalysed by 5-carboxymethyl-2-hydroxymuconate isomerase: HU731_005405, HU731_023295.
4) 5-Carboxy-2-oxohept-3-enedioate => 2-Hydroxyhepta-2,4-dienedioate. 5-Carboxy-2-oxohept-3-enedioate <=> 2-Hydroxyhepta-2,4-dienedioate + CO2 (R04380, EC 4.1.1.68). Catalysed by 5-oxopent-3-ene-1,2,5-tricarboxylate decarboxylase / 2-hydroxyhepta-2,4-diene-1,7-dioate isomerase: HU731_005385, HU731_005390.
5) 2-Hydroxyhepta-2,4-dienedioate <=> 2-Oxohept-3-enedioate. 2-Oxohept-3-enedioate <=> 2-Hydroxyhepta-2,4-dienedioate (R04134, EC 5.3.3.-). Catalysed by 5-oxopent-3-ene-1,2,5-tricarboxylate decarboxylase / 2-hydroxyhepta-2,4-diene-1,7-dioate isomerase: HU731_005385, HU731_005390.

Further reactions:
3,4-Dihydroxy-L-phenylalanine => Dopamine. 3,4-Dihydroxy-L-phenylalanine <=> Dopamine + CO2 (R02080, EC 4.1.1.28). Catalysed by aromatic-L-amino-acid/L-tryptophan decarboxylase: HU731_021475.
3,4-Dihydroxyphenylacetaldehyde => 3,4-Dihydroxyphenylacetate. 3,4-Dihydroxyphenylacetaldehyde + NAD+ + H2O <=> 3,4-Dihydroxyphenylacetate + NADH + H+ (R03300, EC 1.2.1.39). Catalysed by phenylacetaldehyde dehydrogenase: HU731_005485, HU731_027035, HU731_027140.
L-Tyrosine => Tyramine. L-Tyrosine <=> Tyramine + CO2 (R00736, EC 4.1.1.28). Catalysed by aromatic-L-amino-acid/L-tryptophan decarboxylase: HU731_021475.
Tyramine => 4-Hydroxyphenylacetaldehyde. Tyramine + H2O + Oxygen <=> 4-Hydroxyphenylacetaldehyde + Ammonia + Hydrogen peroxide (R02382, EC 1.4.3.-). Catalysed by tyramine oxidase subunit B: HU731_027115.
4-Hydroxyphenylacetaldehyde <=> 4-Hydroxyphenylacetate. 4-Hydroxyphenylacetaldehyde + NAD+ + H2O <=> 4-Hydroxyphenylacetate + NADH + H+ (R02695, EC 1.2.1.39). Catalysed by phenylacetaldehyde dehydrogenase: HU731_005485, HU731_027035, HU731_027140.
4-Hydroxyphenylacetate => 3,4-Dihydroxyphenylacetate. 4-Hydroxyphenylacetate + Oxygen + NADH + H+ <=> 3,4-Dihydroxyphenylacetate + NAD+ + H2O (R02698, EC 1.14.14.9). Catalysed by flavin reductase (NADH): HU731_027165; 4-hydroxyphenylacetate 3-monooxygenase: HU731_005480.
2-Hydroxyhepta-2,4-dienedioate => 2,4-Dihydroxyhept-2-enedioate. 2-Hydroxyhepta-2,4-dienedioate + H2O <=> 2,4-Dihydroxyhept-2-enedioate (R06897, EC 4.2.1.-). Catalysed by 2-oxo-hept-3-ene-1,7-dioate hydratase: hpaH (HU731_005415).
2,4-Dihydroxyhept-2-enedioate => Succinate semialdehyde. Succinate semialdehyde + Pyruvate <=> 2,4-Dihydroxyhept-2-enedioate (R01647, EC 4.1.2.52). Catalysed by 4-hydroxy-2-oxoheptanedioate aldolase: hpaI (HU731_005420).
Succinate semialdehyde => Succinate. Succinate semialdehyde + NAD+ + H2O <=> Succinate + NADH + H+ (R00713, EC 1.2.1.16). Catalysed by succinate-semialdehyde dehydrogenase / glutarate-semialdehyde dehydrogenase: gabD (HU731_017060).
Succinate semialdehyde => Succinate. Succinate semialdehyde + NADP+ + H2O <=> Succinate + NADPH + H+ (R00714, EC 1.2.1.16, 1.2.1.79). Catalysed by succinate-semialdehyde dehydrogenase / glutarate-semialdehyde dehydrogenase: gabD.
2-Oxohept-3-enedioate => 2,4-Dihydroxyhept-2-enedioate. 2-Oxohept-3-enedioate + H2O <=> 2,4-Dihydroxyhept-2-enedioate (R04132, EC 4.2.1.-). Catalysed by 2-oxo-hept-3-ene-1,7-dioate hydratase: hpaH.
Dopamine => 3,4-Dihydroxyphenylacetaldehyde. Dopamine + H2O + Oxygen <=> 3,4-Dihydroxyphenylacetaldehyde + Ammonia + Hydrogen peroxide (R04300, EC 1.4.3.-). Catalysed by tyramine oxidase subunit B: HU731_027115.
3-Hydroxyphenylacetate => 3,4-Dihydroxyphenylacetate. 3-Hydroxyphenylacetate + Oxygen + NADH + H+ <=> 3,4-Dihydroxyphenylacetate + NAD+ + H2O (R03299, EC 1.14.14.9). Catalysed by flavin reductase (NADH): HU731_027165.
3,4-Dihydroxyphenylethyleneglycol <=> 3,4-Dihydroxymandelaldehyde. 3,4-Dihydroxyphenylethyleneglycol + NAD+ <=> 3,4-Dihydroxymandelaldehyde + NADH + H+ (R04880, EC 1.1.1.1). Catalysed by S-(hydroxymethyl)glutathione dehydrogenase / alcohol dehydrogenase: HU731_022440; alcohol dehydrogenase: yiaY (HU731_023005).

Modules complete in this genome:
Tyrosine degradation, tyrosine => homogentisate (M00044)
Homoprotocatechuate degradation, homoprotocatechuate => 2-oxohept-3-enedioate (M00533)
